Organism: Phyllostachys edulis
Source: MapMan bin assignment (PLAZA 5.0)

Tryptophan aminotransferase (5):
PH02Gene47326, PH02Gene50051, PH02Gene27398, PH02Gene44672, PH02Gene10663

Flavin-dependent monooxygenase (27):
PH02Gene03548 PH02Gene06811 PH02Gene06812 PH02Gene09169 PH02Gene10883 PH02Gene11511 PH02Gene12216 PH02Gene13183 PH02Gene15375 PH02Gene15849 PH02Gene16203 PH02Gene16821 PH02Gene18809 PH02Gene24178 PH02Gene29733 PH02Gene29961 PH02Gene31160 PH02Gene32017 PH02Gene32128 PH02Gene35612 PH02Gene36018 PH02Gene39940 PH02Gene41693 PH02Gene42797 PH02Gene42946
PH02Gene42947 PH02Gene50458

MapMan bin: Phytohormone action > auxin > biosynthesis > indole-3-pyruvic acid (IPyA) pathway
Identifier: 11.2.1.1
Parent bin: Phytohormone action > auxin > biosynthesis
Child terms with annotated genes: Phytohormone action > auxin > biosynthesis > indole-3-pyruvic acid (IPyA) pathway > tryptophan aminotransferase (5); Phytohormone action > auxin > biosynthesis > indole-3-pyruvic acid (IPyA) pathway > flavin-dependent monooxygenase (YUCCA) (27)
